Methylglyoxal degradation in Acinetobacter baylyi ADP1

Class: Secondary metabolite metabolism. Proteins placed by automatic annotation (unreviewed entries).

Sub-pathway: (R)-lactate from methylglyoxal
Step 1 of 2: lactoylglutathione lyase (EC 4.4.1.5). Genes: gloA (ACIAD2213, Q6FAA3)
  (R)-S-lactoylglutathione = methylglyoxal + glutathione [RHEA:19069]
Step 2 of 2: hydroxyacylglutathione hydrolase (EC 3.1.2.6). Genes: gloB (ACIAD2452, Q6F9P0)
  an S-(2-hydroxyacyl)glutathione + H2O = a 2-hydroxy carboxylate + glutathione + H(+) [RHEA:21864]
